# Protein biosynthesis > ribosome biogenesis > large ribosomal subunit (LSU) > LSU processome > 60S ribosomal subunit cytoplasmic maturation > maturation factor (GDP1)

Organism: Asparagus officinalis
Source: MapMan bin assignment (PLAZA 5.0)

Genes assigned to this bin (1):
- evm.TU.AsparagusV1_10.249.V1.1

Identifier: 17.1.2.2.3.7
Parent bin: Protein biosynthesis > ribosome biogenesis > large ribosomal subunit (LSU) > LSU processome > 60S ribosomal subunit cytoplasmic maturation
